EMBL GEMs Streptococcus pantholopis TA 26: Nucleotides and nucleic acids
Organism: Streptococcus pantholopis TA 26
6 reactions and 2 genes.
The model file names no subsystems; reactions are grouped by the subsystem or pathway that their identifiers have in BiGG, VMH, KEGG or MetaCyc, so a group may be only a fragment of its pathway.

1. NAD kinase  GTP (NADK1), EC 2.7.1.23
   GTP + NAD+ => GDP + H+ + NADP+  (cytosol)
   Genes: WP_067061851.1

2. NAD kinase  dATP (NADK2), EC 2.7.1.23
   DATP + NAD+ => DADP + H+ + NADP+  (cytosol)
   Genes: WP_067061851.1

3. NAD kinase  dGTP (NADK3), EC 2.7.1.23
   DGTP + NAD+ => DGDP + H+ + NADP+  (cytosol)
   Genes: WP_067061851.1

4. NAD kinase  dCTP (NADK4), EC 2.7.1.23
   DCTP + NAD+ => DCDP + H+ + NADP+  (cytosol)
   Genes: WP_067061851.1

5. NAD kinase  dTTP (NADK5), EC 2.7.1.23
   DTTP + NAD+ => DTDP + H+ + NADP+  (cytosol)
   Genes: WP_067061851.1

6. Phosphoribosylaminoimidazole synthetase (PRAIS_1), EC 6.3.3.1
   ATP + 2-(Formamido)-N1-(5-phospho-D-ribosyl)acetamidine => ADP + 5-amino-1-(5-phospho-D-ribosyl)imidazole + H+ + Phosphate  (cytosol)
   Genes: WP_067064722.1